Glycerophospholipid metabolism in Pseudolactococcus plantarum NBRC 100936
Subsystem of 1348632.3 (emmamglass/ProbioticsAndWomensHealth), a genome-scale metabolic model of Pseudolactococcus plantarum NBRC 100936. It holds 15 reactions and 10 genes.
The model file names no subsystems; reactions are grouped by the subsystem or pathway that their identifiers have in BiGG, VMH, KEGG or MetaCyc, so a group may be only a fragment of its pathway.
Identifiers like lpk:LACPI_0063 are KEGG genes, often of other species, which seem to stand in for this genome's matching genes.

reaction | equation | compartment | EC | gene rule | PMID
rxn29959_c: Glycerophosphodiester phosphodiesterase (Glycerophosphoethanolamine) | Glycerophosphoethanolamine + H2O → Aminoethanol + H+ + Glycerol-3-phosphate | cytosol | 3.1.4.2, 3.1.4.46 | lpk:LACPI_0063 or lpk:LACPI_0954 | -
rxn37873_c: 1.1.1.8-RXN | NAD + Glycerol-3-phosphate ⇌ NADH + Glycerone-phosphate + H+ | cytosol | 1.1.1.8, 1.1.1.94 | lpk:LACPI_1271 | -
rxn31786_c: Glycerol-3-Phosphate Dehydrogenase (Nad(P)+)-(Nadp) | NADP + Glycerol-3-phosphate ⇌ NADPH + H+ + Glycerone-phosphate | cytosol | 1.1.1.94 | lpk:LACPI_1271 | -
rxn00621_c: CTP:sn-glycerol-3-phosphate cytidylyltransferase | CTP + Glycerol-3-phosphate ⇌ CDPglycerol + PPi | cytosol | 2.7.7.39 | lla:L150584 | -
rxn35164_c: Glycerol-3-Phosphate Oxidase | O2 + Glycerol-3-phosphate → H2O2 + Glycerone-phosphate | cytosol | 1.1.3.21 | lpk:LACPI_1161 | -
rxn06045_c: CDPdiacylglycerol:sn-glycerol-3-phosphate 3-phosphatidyltransferase | CDP-diacylglycerol + Glycerol-3-phosphate ⇌ Phosphatidylglycerophosphate + CMP + H+ | cytosol | 2.7.8.5 | lpk:LACPI_2104 | -
rxn06086_c: Phosphatidylethanolamine phosphatidohydrolase | H2O + Phosphatidylethanolamine ⇌ H+ + Aminoethanol + 1,2-diacyl-sn-glycerol 3-phosphate | cytosol | 3.1.4.4 | dwd:DSCW_55880 | -
rxn00539_c: Ethanolamine Ammonia-Lyase (Acetaldehyde-Forming) | Aminoethanol → NH3 + Acetaldehyde | cytosol | 4.3.1.7 | - | -
rxn05963_c: Phosphatidylcholine phosphatidohydrolase | H2O + Lecithin ⇌ H+ + Choline + 1,2-diacyl-sn-glycerol 3-phosphate | cytosol | 3.1.4.4 | dwd:DSCW_55880 | -
rxn06043_c: CTP:phosphatidate cytidyltransferase | CTP + 1,2-diacyl-sn-glycerol 3-phosphate ⇌ PPi + CDP-diacylglycerol | cytosol | 2.7.7.41 | lpk:LACPI_2282 | -
rxn33398_c: Sn-Glycero-3-Phosphocholine Glycerophosphohydrolase | Glycerophosphocholine + H2O → Choline + H+ + Glycerol-3-phosphate | cytosol | 3.1.4.2, 3.1.4.46 | lpk:LACPI_0063 or lpk:LACPI_0954 | -
rxn06091_c: S-Adenosyl-L-methionine:phosphatidylethanolamine N-methyltransferase | Phosphatidylethanolamine + S-Adenosyl-L-methionine ⇌ Phosphatidyl-N-methylethanolamine + S-Adenosyl-homocysteine + H+ | cytosol | 2.1.1.17 | mdn:JT25_010045 | -
rxn32753_c: S-Adenosyl-L-Methionine:Phosphatidyl-N-Dimethylethanolamine N-Methyltransferase | Phosphatidyl-N-dimethylethanolamine + S-Adenosyl-L-methionine ⇌ Lecithin + S-Adenosyl-homocysteine + H+ | cytosol | 2.1.1.71 | mdn:JT25_010045 | -
rxn33063_c: Phosphatidyl-N-Methylethanolamine N-Methyltransferase | S-Adenosyl-L-methionine + Phosphatidyl-N-methylethanolamine ⇌ S-Adenosyl-homocysteine + H+ + Phosphatidyl-N-dimethylethanolamine | cytosol | 2.1.1.71 | mdn:JT25_010045 | -
rxn07267_c: cardiolipin synthase | 2 Phosphatidylglycerol ⇌ Cardiolipin + Glycerol | cytosol | 2.7.8.- | lpk:LACPI_1061 | -

Genes: lpk:LACPI_1271, lla:L150584, lpk:LACPI_0063, lpk:LACPI_0954, mdn:JT25_010045, lpk:LACPI_1161, dwd:DSCW_55880, lpk:LACPI_1061, lpk:LACPI_2104, lpk:LACPI_2282